Protein glycosylation in Candida viswanathii

Class: Protein modification. Proteins placed by automatic annotation (unreviewed entries).

Member: UDP-N-acetylglucosamine--dolichyl-phosphate N-acetylglucosaminephosphotransferase (EC 2.7.8.15). Genes: ALG7_1 (Cantr_04315, A0A367XPK5), ALG7_0 (Cantr_02766, A0A367YM27)
  a di-trans,poly-cis-dolichyl phosphate + UDP-N-acetyl-alpha-D-glucosamine = an N-acetyl-alpha-D-glucosaminyl-diphospho-di-trans,poly-cis-dolichol + UMP [RHEA:13289]
Member: chitobiosyldiphosphodolichol beta-mannosyltransferase (EC 2.4.1.142). Genes: ALG1 (Cantr_05863, A0A367XSA9)
  an N,N'-diacetylchitobiosyl-diphospho-di-trans,poly-cis-dolichol + GDP-alpha-D-mannose = a beta-D-Man-(1->4)-beta-D-GlcNAc-(1->4)-alpha-D-GlcNAc-diphospho-di-trans,poly-cis-dolichol + GDP + H(+) [RHEA:13865]
Member: dolichyldiphosphatase (EC 3.6.1.43). Genes: CAX4_1 (Cantr_08409, A0A367Y3V9)
  a di-trans,poly-cis-dolichyl diphosphate + H2O = a di-trans,poly-cis-dolichyl phosphate + phosphate + H(+) [RHEA:14385]
Member: dolichyl-phosphate-mannose--protein mannosyltransferase (EC 2.4.1.109). Genes: PMT4_1 (Cantr_04107, A0A367XPF0), PMT2_1 (Cantr_06118, A0A367XUP5), Cantr_07485 (A0A367Y0M5), PMT6_0 (Cantr_07483, A0A367Y2C8), PMT2_0 (Cantr_00379, A0A367YHM1), PMT1 (Cantr_01283, A0A367YIL3), PMT4_0 (Cantr_02977, A0A367YLD7)
  a di-trans,poly-cis-dolichyl beta-D-mannosyl phosphate + L-seryl-[protein] = 3-O-(alpha-D-mannosyl)-L-seryl-[protein] + a di-trans,poly-cis-dolichyl phosphate + H(+) [RHEA:17377]
  a di-trans,poly-cis-dolichyl beta-D-mannosyl phosphate + L-threonyl-[protein] = 3-O-(alpha-D-mannosyl)-L-threonyl-[protein] + a di-trans,poly-cis-dolichyl phosphate + H(+) [RHEA:53396]
Member: dolichyl-phosphate beta-D-mannosyltransferase (EC 2.4.1.83). Genes: Dpm1 (Cantr_05753, A0A367XQ63)
  a di-trans,poly-cis-dolichyl phosphate + GDP-alpha-D-mannose = a di-trans,poly-cis-dolichyl beta-D-mannosyl phosphate + GDP [RHEA:21184]
Member: dolichyl-diphosphooligosaccharide--protein glycotransferase (EC 2.4.99.18). Genes: STT3_1 (Cantr_03696, A0A367XQH8), STT3_0 (Cantr_03391, A0A367YLS5)
  a di-trans,poly-cis-dolichyl diphosphooligosaccharide + L-asparaginyl-[protein] = N(4)-(oligosaccharide-(1->4)-N-acetyl-beta-D-glucosaminyl-(1->4)-N-acetyl-beta-D-glucosaminyl)-L-asparaginyl-[protein] + a di-trans,poly-cis-dolichyl diphosphate + H(+) [RHEA:22980]
Member: GDP-Man:Man1GlcNAc2-PP-dolichol alpha-1,3-mannosyltransferase (EC 2.4.1.132); GDP-Man:Man2GlcNAc2-PP-dolichol alpha-1,6-mannosyltransferase (EC 2.4.1.257). Genes: ALG2 (Cantr_06725, A0A367XW69)
  a beta-D-Man-(1->4)-beta-D-GlcNAc-(1->4)-alpha-D-GlcNAc-diphospho-di-trans,poly-cis-dolichol + GDP-alpha-D-mannose = an alpha-D-Man-(1->3)-beta-D-Man-(1->4)-beta-D-GlcNAc-(1->4)-alpha-D-GlcNAc-diphospho-di-trans,poly-cis-dolichol + GDP + H(+) [RHEA:29515]
  an alpha-D-Man-(1->3)-beta-D-Man-(1->4)-beta-D-GlcNAc-(1->4)-alpha-D-GlcNAc-diphospho-di-trans,poly-cis-dolichol + GDP-alpha-D-mannose = an alpha-D-Man-(1->3)-[alpha-D-Man-(1->6)]-beta-D-Man-(1->4)-beta-D-GlcNAc-(1->4)-alpha-D-GlcNAc-diphospho-di-trans,poly-cis-dolichol + GDP + H(+) [RHEA:29519]
Member: dolichyl-P-Man:Man5GlcNAc2-PP-dolichol alpha-1,3-mannosyltransferase (EC 2.4.1.258). Genes: ALG3 (Cantr_06731, A0A367XUT5)
  an alpha-D-Man-(1->2)-alpha-D-Man-(1->2)-alpha-D-Man-(1->3)-[alpha-D-Man-(1->6)]-beta-D-Man-(1->4)-beta-D-GlcNAc-(1->4)-alpha-D-GlcNAc-diphospho-di-trans,poly-cis-dolichol + a di-trans,poly-cis-dolichyl beta-D-mannosyl phosphate = an alpha-D-Man-(1->2)-alpha-D-Man-(1->2)-alpha-D-Man-(1->3)-[alpha-D-Man-(1->3)-alpha-D-Man-(1->6)]-beta-D-Man-(1->4)-beta-D-GlcNAc-(1->4)-alpha-D-GlcNAc-diphospho-di-trans,poly-cis-dolichol + a di-trans,poly-cis-dolichyl phosphate + H(+) [RHEA:29527]
Member: dolichyl-P-Man:Man7GlcNAc2-PP-dolichol alpha-1,6-mannosyltransferase (EC 2.4.1.260). Genes: ALG12_0 (Cantr_01020, A0A367YKN6), ALG12_1 (Cantr_02204, A0A367YKZ5)
  an alpha-D-Man-(1->2)-alpha-D-Man-(1->2)-alpha-D-Man-(1->3)-[alpha-D-Man-(1->2)-alpha-D-Man-(1->3)-alpha-D-Man-(1->6)]-beta-D-Man-(1->4)-beta-D-GlcNAc-(1->4)-alpha-D-GlcNAc-diphospho-di-trans,poly-cis-dolichol + a di-trans,poly-cis-dolichyl beta-D-mannosyl phosphate = an alpha-D-Man-(1->2)-alpha-D-Man-(1->2)-alpha-D-Man-(1->3)-[alpha-D-Man-(1->2)-alpha-D-Man-(1->3)-[alpha-D-Man-(1->6)]-alpha-D-Man-(1->6)]-beta-D-Man-(1->4)-beta-D-GlcNAc-(1->4)-alpha-D-GlcNAc-diphospho-di-trans,poly-cis-dolichol + a di-trans,poly-cis-dolichyl phosphate + H(+) [RHEA:29535]
Member: dolichyl-P-Glc:Glc2Man9GlcNAc2-PP-dolichol alpha-1,2-glucosyltransferase (EC 2.4.1.256). Genes: ALG10_1 (Cantr_06329, A0A367XW42), ALG10_0 (Cantr_00166, A0A367YHN1)
  an alpha-D-Glc-(1->3)-alpha-D-Glc-(1->3)-alpha-D-Man-(1->2)-alpha-D-Man-(1->2)-alpha-D-Man-(1->3)-[alpha-D-Man-(1->2)-alpha-D-Man-(1->3)-[alpha-D-Man-(1->2)-alpha-D-Man-(1->6)]-alpha-D-Man-(1->6)]-beta-D-Man-(1->4)-beta-D-GlcNAc-(1->4)-alpha-D-GlcNAc-diphospho-di-trans,poly-cis-dolichol + a di-trans,poly-cis-dolichyl beta-D-glucosyl phosphate = a alpha-D-Glc-(1->2)-alpha-D-Glc-(1->3)-alpha-D-Glc-(1->3)-alpha-D-Man-(1->2)-alpha-D-Man-(1->2)-alpha-D-Man-(1->3)-[alpha-D-Man-(1->2)-alpha-D-Man-(1->3)-[alpha-D-Man-(1->2)-alpha-D-Man-(1->6)]-alpha-D-Man-(1->6)]-beta-D-Man-(1->4)-beta-D-GlcNAc-(1->4)-alpha-D-GlcNAc-diphospho-di-trans,poly-cis-dolichol + a di-trans,poly-cis-dolichyl phosphate + H(+) [RHEA:29543]
Member: dolichyl-P-Glc:Glc1Man9GlcNAc2-PP-dolichol alpha-1,3-glucosyltransferase (EC 2.4.1.265). Genes: ALG8_1 (Cantr_06312, A0A367XX23), ALG8_0 (Cantr_00179, A0A367YF36)
  an alpha-D-Glc-(1->3)-alpha-D-Man-(1->2)-alpha-D-Man-(1->2)-alpha-D-Man-(1->3)-[alpha-D-Man-(1->2)-alpha-D-Man-(1->3)-[alpha-D-Man-(1->2)-alpha-D-Man-(1->6)]-alpha-D-Man-(1->6)]-beta-D-Man-(1->4)-beta-D-GlcNAc-(1->4)-alpha-D-GlcNAc-diphospho-di-trans,poly-cis-dolichol + a di-trans,poly-cis-dolichyl beta-D-glucosyl phosphate = an alpha-D-Glc-(1->3)-alpha-D-Glc-(1->3)-alpha-D-Man-(1->2)-alpha-D-Man-(1->2)-alpha-D-Man-(1->3)-[alpha-D-Man-(1->2)-alpha-D-Man-(1->3)-[alpha-D-Man-(1->2)-alpha-D-Man-(1->6)]-alpha-D-Man-(1->6)]-beta-D-Man-(1->4)-beta-D-GlcNAc-(1->4)-alpha-D-GlcNAc-diphospho-di-trans,poly-cis-dolichol + a di-trans,poly-cis-dolichyl phosphate + H(+) [RHEA:31307]
Member: ditrans,polycis-polyprenyl diphosphate synthase [(2E,6E)-farnesyl diphosphate specific] (EC 2.5.1.87). Genes: NUS1_1 (Cantr_06339, A0A367XVZ3), NUS1_0 (Cantr_00156, A0A367YF75)
  n isopentenyl diphosphate + (2E,6E)-farnesyl diphosphate = a di-trans,poly-cis-polyprenyl diphosphate + n diphosphate [RHEA:53008]
Member: dolichyl-phosphate-mannose--protein mannosyltransferase (EC 2.4.1.109). Genes: Cantr_09421 (A0A367Y9H0), PMT6_1 (Cantr_09425, A0A367Y9I8), PMT5 (Cantr_01739, A0A367YJM8)
  a di-trans,poly-cis-dolichyl beta-D-mannosyl phosphate + L-threonyl-[protein] = 3-O-(alpha-D-mannosyl)-L-threonyl-[protein] + a di-trans,poly-cis-dolichyl phosphate + H(+) [RHEA:53396]
  a di-trans,poly-cis-dolichyl beta-D-mannosyl phosphate + L-seryl-[protein] = 3-O-(alpha-D-mannosyl)-L-seryl-[protein] + a di-trans,poly-cis-dolichyl phosphate + H(+) [RHEA:17377]
Member: polyprenal reductase (EC 1.3.1.94). Genes: DFG10_1 (Cantr_04478, A0A367XQN1), DFG10_0 (Cantr_02604, A0A367YPT2)
  a di-trans,poly-cis-dolichal + NADP(+) = a di-trans,poly-cis-polyprenal + NADPH + H(+) [RHEA:80727]
Other members. Genes: MNN14_1 (Cantr_04806, A0A367XLE6), Dad1_1 (Cantr_04582, A0A367XMK7), MNN24_1 (Cantr_03731, A0A367XP80), MNN15_0 (Cantr_05089, A0A367XQF2), MNN22 (Cantr_05823, A0A367XQV9), CAX4_0 (Cantr_05242, A0A367XR64), OST1_1 (Cantr_04672, A0A367XRY4), WBP1_0 (Cantr_05604, A0A367XSJ4), SWP1_0 (Cantr_05170, A0A367XUQ3), gpt1_1 (Cantr_06530, A0A367XWM6), DPM2 (Cantr_06985, A0A367XY13), DPM3 (Cantr_07255, A0A367XZ84), MNN21_0 (Cantr_07638, A0A367XZX5), ALG6_0 (Cantr_07753, A0A367Y1S4), MNN15_1 (Cantr_08560, A0A367Y449), SWP1_1 (Cantr_08482, A0A367Y753), MNN21_1 (Cantr_09274, A0A367Y9K9), MNN12_0 (Cantr_09964, A0A367YAW7), ALG6_1 (Cantr_09159, A0A367YBH9), MNN2_1 (Cantr_10396, A0A367YCV9), MNN2_0 (Cantr_10014, A0A367YDB8), MNN23_0 (Cantr_09936, A0A367YDI4), WBP1_1 (Cantr_10340, A0A367YED6), MNN12_1 (Cantr_10445, A0A367YEF6), MNN23_1 (Cantr_10471, A0A367YF29), MNN1_0 (Cantr_00657, A0A367YG54), MNN1_1 (Cantr_00662, A0A367YGV0), MNN13 (Cantr_00672, A0A367YGX4), MNN26_0 (Cantr_01092, A0A367YI31), gpt1_0 (Cantr_01472, A0A367YIX8), ALG9 (Cantr_00724, A0A367YJ12), MNN26_1 (Cantr_02134, A0A367YLF6), MNN24_0 (Cantr_03353, A0A367YNR2), OST1_0 (Cantr_02409, A0A367YPQ0), MNN14_0 (Cantr_02268, A0A367YPR7), Dad1_0 (Cantr_02500, A0A367YQX3)
